# Carotenoid biosynthesis - Vulcanimicrobium alpinum
KEGG pathway vab00906
Organism: Vulcanimicrobium alpinum (Prokaryotes > Bacteria > Vulcanimicrobiota > Vulcanimicrobium)
The steps and any description are KEGG's general ones. This genome's genes are matched to them by orthology.
Class: Metabolism > Metabolism of terpenoids and polyketides

[Zeaxanthin biosynthesis, lycopene => beta-carotene => zeaxanthin (module M01045, partly present)]
1) Lycopene <=> gamma-Carotene (R05341, EC 5.5.1.19). Catalysed by lycopene beta-cyclase: WPS_12400.
2) gamma-Carotene <=> beta-Carotene (R03824, EC 5.5.1.19). Catalysed by lycopene beta-cyclase: WPS_12400.
3) beta-Carotene => beta-Cryptoxanthin. Reaction R07558. No gene is listed for this step.
4) beta-Cryptoxanthin => Zeaxanthin. Reaction R07559. No gene is listed for this step.

[Further reactions]
- Geranylgeranyl diphosphate => Prephytoene diphosphate. 2 Geranylgeranyl diphosphate <=> Diphosphate + Prephytoene diphosphate (R02065, EC 2.5.1.32). Catalysed by 15-cis-phytoene synthase: pys (WPS_26310).
- Prephytoene diphosphate => 15-cis-Phytoene. Prephytoene diphosphate <=> Diphosphate + 15-cis-Phytoene (R04218, EC 2.5.1.32). Catalysed by 15-cis-phytoene synthase: pys.
- 15-cis-Phytoene => 15,9'-dicis-Phytofluene. 15-cis-Phytoene + Plastoquinone <=> 15,9'-dicis-Phytofluene + Plastoquinol (R09653, EC 1.3.5.5). Catalysed by 15-cis-phytoene desaturase: WPS_26320.
- 15,9'-dicis-Phytofluene => 9,15,9'-tricis-zeta-Carotene. 15,9'-dicis-Phytofluene + Plastoquinone <=> 9,15,9'-tricis-zeta-Carotene + Plastoquinol (R09654, EC 1.3.5.5). Catalysed by 15-cis-phytoene desaturase: WPS_26320.
- all-trans-Phytofluene => all-trans-zeta-Carotene. all-trans-Phytofluene + Acceptor <=> all-trans-zeta-Carotene + Reduced acceptor (R04787, EC 1.3.5.5). Catalysed by 15-cis-phytoene desaturase: WPS_26320.
- delta-Carotene <=> alpha-Carotene (R06962, EC 5.5.1.19). Catalysed by lycopene beta-cyclase: WPS_12400.
- Prephytoene diphosphate => 15-cis-Phytoene. Prephytoene diphosphate <=> all-trans-Phytoene + Diphosphate (R07270, EC 2.5.1.32). Catalysed by 15-cis-phytoene synthase: pys.
- 15-cis-Phytoene => all-trans-Phytofluene. all-trans-Phytoene + Acceptor <=> all-trans-Phytofluene + Reduced acceptor (R04786, EC 1.3.5.5). Catalysed by 15-cis-phytoene desaturase: WPS_26320.
- all-trans-Neurosporene <=> beta-Zeacarotene (R04801, EC 5.5.1.19). Catalysed by lycopene beta-cyclase: WPS_12400.
- beta-Zeacarotene <=> 7,8-Dihydro-beta-carotene (R07856, EC 5.5.1.19). Catalysed by lycopene beta-cyclase: WPS_12400.
